CNTNAP2
Organism: Sus scrofa

Ligands in cell-cell communication lists:
1. CNTN2: listed by ConnectomeDB2025; inferred from the human pair; PMID 27621318